[NiFe] hydrogenase maturation in Halomonas lysinitropha

Class: Protein modification. Proteins placed by automatic annotation (unreviewed entries).

Member. Genes: hypF (HALO32_02061, A0A5K1I730)
  C-terminal L-cysteinyl-[HypE protein] + carbamoyl phosphate + ATP + H2O = C-terminal S-carboxamide-L-cysteinyl-[HypE protein] + AMP + phosphate + diphosphate + H(+) [RHEA:55636]
